EMBL GEMs Actinopolyspora righensis DSM 45501: TCA cycle
Organism: Actinopolyspora righensis DSM 45501
5 reactions and 6 genes.
The model file names no subsystems; reactions are grouped by the subsystem or pathway that their identifiers have in BiGG, VMH, KEGG or MetaCyc, so a group may be only a fragment of its pathway.

- Fumarate + Menaquinol 6 → Succinate + Menaquinone 6 in the cytosol. FRD5 (EC 1.3.99.1), no gene assigned.
- 2-Oxoglutarate + CoA + H+ + Oxidized ferredoxin → CO2 + Succinyl-CoA + Reduced ferredoxin in the cytosol. 2-oxoglutarate synthase (rev) (EC 1.2.7.3), no gene assigned.
- ATP + Bicarbonate + Pyruvate → ADP + H+ + Oxaloacetate + Phosphate in the cytosol. Pyruvate carboxylase (EC 6.4.1.1), encoded by WP_092927176.1 or WP_092981259.1 or WP_092981686.1.
- NAD+ + Dihydrolipoamide → H+ + NADH + Lipoamide in the cytosol. Pyruvate dehydrogenase (dihydrolipoamide dehydrogenase) reversible (EC 1.8.1.4), encoded by WP_092977810.1 or (WP_092974687.1 and WP_092975362.1).
- 2-Oxoglutarate + H+ + Lipoamide ⇌ CO2 + S Succinyldihydrolipoamide in the cytosol. Oxoglutarate dehydrogenase (lipoamide) (EC 1.2.4.2), no gene assigned.

Genes: WP_092927176.1, WP_092981259.1, WP_092981686.1, WP_092977810.1, WP_092974687.1, WP_092975362.1